Organism: Avicennia marina
Source: MapMan bin assignment (PLAZA 5.0)

Genes assigned to this bin (6):
MSTRG.7650, MSTRG.23593, MSTRG.15307, MSTRG.3542, MSTRG.13550, MSTRG.2220

MapMan bin: Protein modification > phosphorylation > TKL protein kinase superfamily > protein kinase (LRK10-1-like)
Identifier: 18.4.1.20
Parent bin: Protein modification > phosphorylation > TKL protein kinase superfamily
